Pathway: Mucin type O-glycan biosynthesis - Onthophagus taurus (bull-headed dung beetle)
KEGG pathway otu00512
Organism: Onthophagus taurus (bull-headed dung beetle) (Eukaryotes > Animals > Insects > Coleoptera)
Genes are placed on KEGG's reference pathway by orthology. The organism may not use every step.
Class: Metabolism > Glycan biosynthesis and metabolism

[Reactions]
* [Protein]-L-serine + UDP-N-acetyl-D-galactosamine => Tn antigen. UDP-N-acetyl-D-galactosamine + [Protein]-L-serine <=> UDP + Tn antigen (R05907, EC 2.4.1.41). Catalysed by polypeptide N-acetylgalactosaminyltransferase: 111417988, Pgant35A (111419172), Pgant2 (111424241), Pgant3 (111426246), Pgant5 (111426598), Pgant9 (111426688), 111428730, Pgant7 (111428736).
* Tn antigen => Thomsen-Friedenreich antigen. UDP-D-galactose + Tn antigen <=> UDP + Thomsen-Friedenreich antigen (R05908, EC 2.4.1.122). Catalysed by glycoprotein-N-acetylgalactosamine 3-beta-galactosyltransferase: 111426093, 111426094, 111427330, 111429375.

[Other genes on the map]
* 139429509: glycoprotein-N-acetylgalactosamine 3-beta-galactosyltransferase 1-like
